Pyruvate metabolism in Xylella fastidiosa 9a5c
Subsystem of EMBL GEMs Xylella fastidiosa 9a5c, a genome-scale metabolic model of Xylella fastidiosa 9a5c. It holds 7 reactions and 9 genes.
The model file names no subsystems; reactions are grouped by the subsystem or pathway that their identifiers have in BiGG, VMH, KEGG or MetaCyc, so a group may be only a fragment of its pathway.

1. Acetyl-CoA synthetase, EC 6.2.1.1
   Acetate + ATP + CoA → Acetyl-CoA + AMP + Diphosphate  (cytosol)
   Genes: WP_010894703.1 or WP_038200777.1

2. Aldose reductase (acetol)
   Acetol + H+ + NADPH → (S)-Propane-1,2-diol + NADP+  (cytosol)

3. (S)-Malate:(acceptor) oxidoreductase, EC 1.1.5.4
   FAD + L-Malate → FADH2 + Oxaloacetate  (cytosol)
   Genes: WP_010893461.1

4. Oxaloacetate decarboxylase, EC 4.1.1.3
   H+ + Oxaloacetate → CO2 + Pyruvate  (cytosol)
   Genes: WP_010893580.1

5. Pyruvate flavodoxin oxidoreductase, EC 1.2.7.-, 1.2.7.1
   CoA + H+ + Pyruvate + Flavodoxin (oxidized) - obsolete → Acetyl-CoA + CO2 + Flavodoxin (reduced) - obsolete  (cytosol)
   Genes: (WP_010893958.1 and WP_023906638.1) or (WP_010893958.1 and WP_042463021.1)

6. Lactate racemase, EC 5.1.2.1
   L-Lactate ⇌ D-Lactate  (cytosol)

7. Sodium transport out via ABC system, EC 3.6.3.15, 3.6.3.7
   ATP [cytosol] + H2O [cytosol] + Sodium [cytosol] → ADP [cytosol] + H+ [cytosol] + Phosphate [cytosol] + Sodium [extracellular space]
   Genes: WP_010894774.1 and WP_010894775.1

Genes: WP_010894703.1, WP_038200777.1, WP_010893461.1, WP_010894774.1, WP_010894775.1, WP_010893580.1, WP_010893958.1, WP_023906638.1, WP_042463021.1